# Xylene degradation - Lederbergia lenta
KEGG pathway blen00622
Organism: Lederbergia lenta (Prokaryotes > Bacteria > Bacilli > Lederbergia)
Projected from a reference pathway through KEGG orthologs, so not all of it need apply to this organism.
Class: Metabolism > Xenobiotics biodegradation and metabolism

Reactions
- 4-Methylcatechol => 2-Hydroxy-5-methyl-cis,cis-muconic semialdehyde. 4-Methylcatechol + Oxygen <=> 2-Hydroxy-5-methyl-cis,cis-muconic semialdehyde (R05295, EC 1.13.11.2). Catalysed by catechol 2,3-dioxygenase: catE (NCTC4824_04051).
- 2-Hydroxy-5-methyl-cis,cis-muconate <=> 2-Oxo-5-methyl-cis-muconate (R05389, EC 5.3.2.6). Catalysed by 4-oxalocrotonate tautomerase: ywhB (NCTC4824_03919).
- 2,3-Dihydroxytoluene => 2-Hydroxy-6-keto-2,4-heptadienoate. 2,3-Dihydroxytoluene + Oxygen <=> 2-Hydroxy-6-keto-2,4-heptadienoate (R04089, EC 1.13.11.2). Catalysed by catechol 2,3-dioxygenase: catE.
